Nitrotoluene degradation - Agrobacterium tumefaciens H13-3
KEGG pathway agr00633
Organism: Agrobacterium tumefaciens H13-3 (Prokaryotes > Bacteria > Alphaproteobacteria > Agrobacterium)
Genes are placed on KEGG's reference pathway by orthology. The organism may not use every step.
Class: Metabolism > Xenobiotics biodegradation and metabolism

[Reactions]
Trinitrotoluene => 4-Hydroxylamino-2,6-dinitrotoluene. Trinitrotoluene + 2 NADPH + 2 H+ <=> 4-Hydroxylamino-2,6-dinitrotoluene + 2 NADP+ + H2O (R08014, EC 1.-.-.-). Catalysed by N-ethylmaleimide reductase: AGROH133_07653, AGROH133_13098.
Trinitrotoluene => 4-Hydroxylamino-2,6-dinitrotoluene. Trinitrotoluene + 2 NADH + 2 H+ <=> 4-Hydroxylamino-2,6-dinitrotoluene + 2 NAD+ + H2O (R08017, EC 1.-.-.-). Catalysed by N-ethylmaleimide reductase: AGROH133_07653, AGROH133_13098.
Trinitrotoluene => 2-Hydroxylamino-4,6-dinitrotoluene. Trinitrotoluene + 2 NADH + 2 H+ <=> 2-Hydroxylamino-4,6-dinitrotoluene + 2 NAD+ + H2O (R08042, EC 1.-.-.-). Catalysed by N-ethylmaleimide reductase: AGROH133_07653, AGROH133_13098.
